# Purine metabolism - Paradevosia tibetensis
KEGG pathway yti00230
Organism: Paradevosia tibetensis (Prokaryotes > Bacteria > Alphaproteobacteria > Paradevosia)
Derived from the reference map by orthology, which does not show that the pathway is active here.
Class: Metabolism > Nucleotide metabolism

De novo purine biosynthesis, PRPP + glutamine => IMP (module M00048, complete in this genome):
1. 5-Phospho-alpha-D-ribose 1-diphosphate + L-Glutamine => 5-Phosphoribosylamine. 5-Phosphoribosylamine + Diphosphate + L-Glutamate <=> L-Glutamine + 5-Phospho-alpha-D-ribose 1-diphosphate + H2O (R01072, EC 2.4.2.14). Catalysed by amidophosphoribosyltransferase: FNA67_08575.
2. 5-Phosphoribosylamine => 5'-Phosphoribosylglycinamide. ATP + 5-Phosphoribosylamine + Glycine <=> ADP + Orthophosphate + 5'-Phosphoribosylglycinamide (R04144, EC 6.3.4.13). Catalysed by phosphoribosylamine---glycine ligase: purD (FNA67_04815).
3. 5'-Phosphoribosylglycinamide => 5'-Phosphoribosyl-N-formylglycinamide. 10-Formyltetrahydrofolate + 5'-Phosphoribosylglycinamide <=> Tetrahydrofolate + 5'-Phosphoribosyl-N-formylglycinamide (R04325, EC 2.1.2.2). Catalysed by phosphoribosylglycinamide formyltransferase 1: FNA67_12830.
4. 5'-Phosphoribosyl-N-formylglycinamide => 2-(Formamido)-N1-(5'-phosphoribosyl)acetamidine. ATP + 5'-Phosphoribosyl-N-formylglycinamide + L-Glutamine + H2O <=> ADP + Orthophosphate + 2-(Formamido)-N1-(5'-phosphoribosyl)acetamidine + L-Glutamate (R04463, EC 6.3.5.3). Catalysed by phosphoribosylformylglycinamidine synthase subunit PurS: purS (FNA67_13840); phosphoribosylformylglycinamidine synthase subunit PurQ / glutaminase: purQ (FNA67_13850); phosphoribosylformylglycinamidine synthase subunit PurL: purL (FNA67_13860).
5. 2-(Formamido)-N1-(5'-phosphoribosyl)acetamidine => Aminoimidazole ribotide. ATP + 2-(Formamido)-N1-(5'-phosphoribosyl)acetamidine <=> ADP + Orthophosphate + Aminoimidazole ribotide (R04208, EC 6.3.3.1). Catalysed by phosphoribosylformylglycinamidine cyclo-ligase: FNA67_12820.
6. Aminoimidazole ribotide => 5-Carboxyamino-1-(5-phospho-D-ribosyl)imidazole. ATP + Aminoimidazole ribotide + HCO3- <=> ADP + Orthophosphate + 5-Carboxyamino-1-(5-phospho-D-ribosyl)imidazole (R07404, EC 6.3.4.18). Catalysed by 5-(carboxyamino)imidazole ribonucleotide synthase: FNA67_18130.
7. 5-Carboxyamino-1-(5-phospho-D-ribosyl)imidazole <=> 1-(5-Phospho-D-ribosyl)-5-amino-4-imidazolecarboxylate (R07405, EC 5.4.99.18). Catalysed by 5-(carboxyamino)imidazole ribonucleotide mutase: purE (FNA67_18125).
8. 1-(5-Phospho-D-ribosyl)-5-amino-4-imidazolecarboxylate <=> 1-(5'-Phosphoribosyl)-5-amino-4-(N-succinocarboxamide)-imidazole. ATP + 1-(5-Phospho-D-ribosyl)-5-amino-4-imidazolecarboxylate + L-Aspartate <=> ADP + Orthophosphate + 1-(5'-Phosphoribosyl)-5-amino-4-(N-succinocarboxamide)-imidazole (R04591, EC 6.3.2.6). Catalysed by phosphoribosylaminoimidazole-succinocarboxamide synthase: FNA67_13835.
9. 1-(5'-Phosphoribosyl)-5-amino-4-(N-succinocarboxamide)-imidazole <=> 1-(5'-Phosphoribosyl)-5-amino-4-imidazolecarboxamide. 1-(5'-Phosphoribosyl)-5-amino-4-(N-succinocarboxamide)-imidazole <=> Fumarate + 1-(5'-Phosphoribosyl)-5-amino-4-imidazolecarboxamide (R04559, EC 4.3.2.2). Catalysed by adenylosuccinate lyase: FNA67_13815.
10. 1-(5'-Phosphoribosyl)-5-amino-4-imidazolecarboxamide => 1-(5'-Phosphoribosyl)-5-formamido-4-imidazolecarboxamide. 10-Formyltetrahydrofolate + 1-(5'-Phosphoribosyl)-5-amino-4-imidazolecarboxamide <=> Tetrahydrofolate + 1-(5'-Phosphoribosyl)-5-formamido-4-imidazolecarboxamide (R04560, EC 2.1.2.3). Catalysed by phosphoribosylaminoimidazolecarboxamide formyltransferase / IMP cyclohydrolase: purH (FNA67_20565).
11. 1-(5'-Phosphoribosyl)-5-formamido-4-imidazolecarboxamide <=> IMP. IMP + H2O <=> 1-(5'-Phosphoribosyl)-5-formamido-4-imidazolecarboxamide (R01127, EC 3.5.4.10). Catalysed by phosphoribosylaminoimidazolecarboxamide formyltransferase / IMP cyclohydrolase: purH.

Adenine ribonucleotide degradation, AMP => Urate (module M00958, complete in this genome):
1. AMP => IMP. Reaction R00181. No gene is listed for this step.
2. IMP => Inosine. IMP + H2O <=> Inosine + Orthophosphate (R01126, EC 3.1.3.5). Catalysed by 5'/3'-nucleotidase: surE (FNA67_11410); 5'-nucleotidase / UDP-sugar diphosphatase: FNA67_16360.
3. From the substrate of step 1: AMP => Adenosine. AMP + H2O <=> Adenosine + Orthophosphate (R00183, EC 3.1.3.5). Catalysed by 5'/3'-nucleotidase: surE; 5'-nucleotidase / UDP-sugar diphosphatase: FNA67_16360.
4. Adenosine => Inosine. Adenosine + H2O <=> Inosine + Ammonia (R01560, EC 3.5.4.4). Catalysed by purine-nucleoside/S-methyl-5'-thioadenosine phosphorylase / adenosine deaminase: pgeF (FNA67_16005).
5. Inosine <=> Hypoxanthine. Inosine + Orthophosphate <=> Hypoxanthine + alpha-D-Ribose 1-phosphate (R01863, EC 2.4.2.1). Catalysed by purine-nucleoside phosphorylase: deoD (FNA67_20865); purine-nucleoside/S-methyl-5'-thioadenosine phosphorylase / adenosine deaminase: pgeF.
6. Hypoxanthine => Xanthine. Hypoxanthine + NAD+ + H2O <=> Xanthine + NADH + H+ (R01768, EC 1.17.1.4). Catalysed by xanthine dehydrogenase small subunit: xdhA (FNA67_16345); xanthine dehydrogenase large subunit: xdhB (FNA67_16340).
7. Xanthine => Urate. Xanthine + NAD+ + H2O <=> Urate + NADH + H+ (R02103, EC 1.17.1.4). Catalysed by xanthine dehydrogenase small subunit: xdhA; xanthine dehydrogenase large subunit: xdhB.

Guanine ribonucleotide degradation, GMP => Urate (module M00959, complete in this genome):
1. GMP => Guanosine. GMP + H2O <=> Guanosine + Orthophosphate (R01227, EC 3.1.3.5). Catalysed by 5'/3'-nucleotidase: surE; 5'-nucleotidase / UDP-sugar diphosphatase: FNA67_16360.
2. Guanosine <=> Guanine. Guanosine + Orthophosphate <=> Guanine + alpha-D-Ribose 1-phosphate (R02147, EC 2.4.2.1). Catalysed by purine-nucleoside phosphorylase: deoD; purine-nucleoside/S-methyl-5'-thioadenosine phosphorylase / adenosine deaminase: pgeF.
3. Guanine => Xanthine. Guanine + H2O <=> Xanthine + Ammonia (R01676, EC 3.5.4.3). Catalysed by guanine deaminase: guaD (FNA67_00145), guaD (FNA67_16305).
4. Xanthine => Urate. Reaction R02103 (xdhA, xdhB), as in step 7 of module M00958.

Guanine ribonucleotide biosynthesis, IMP => GDP,GTP (module M00050, partly present):
1. IMP => Xanthosine 5'-phosphate. IMP + NAD+ + H2O <=> Xanthosine 5'-phosphate + NADH + H+ (R01130, EC 1.1.1.205). Catalysed by IMP dehydrogenase: guaB (FNA67_08490).
2. Xanthosine 5'-phosphate => GMP. ATP + Xanthosine 5'-phosphate + Ammonia <=> AMP + Diphosphate + GMP (R01230, EC 6.3.5.2). Catalysed by GMP synthase (glutamine-hydrolysing): guaA (FNA67_08520). Alternatively: ATP + Xanthosine 5'-phosphate + L-Glutamine + H2O <=> AMP + Diphosphate + GMP + L-Glutamate (R01231, EC 6.3.5.2). Catalysed by GMP synthase (glutamine-hydrolysing): guaA.
3. GMP <=> GDP. ATP + GMP <=> ADP + GDP (R00332, EC 2.7.4.8). Catalysed by guanylate kinase: FNA67_08735.
4. GDP <=> GTP. Reaction R00330. No gene is listed for this step.

Purine degradation, xanthine => urea (module M00546, partly present):
1. Xanthine => Urate. Reaction R02103 (xdhA, xdhB), as in step 7 of module M00958.
2. Urate => 5-Hydroxyisourate. Reaction R02106 or R09514. No gene is listed for this step.
3. 5-Hydroxyisourate => 5-Hydroxy-2-oxo-4-ureido-2,5-dihydro-1H-imidazole-5-carboxylate. 5-Hydroxyisourate + H2O <=> 5-Hydroxy-2-oxo-4-ureido-2,5-dihydro-1H-imidazole-5-carboxylate (R06601, EC 3.5.2.17). Catalysed by 5-hydroxyisourate hydrolase: uraH (FNA67_16350).
4. 5-Hydroxy-2-oxo-4-ureido-2,5-dihydro-1H-imidazole-5-carboxylate => (S)-Allantoin. Reaction R06604. No gene is listed for this step.
5. (S)-Allantoin <=> Allantoate. (S)-Allantoin + H2O <=> Allantoate (R02425, EC 3.5.2.5). Catalysed by allantoinase: FNA67_01870; allantoinase: puuE (FNA67_07955), puuE (FNA67_16355).
6. Allantoate <=> Urea. Allantoate + H2O <=> (S)-Ureidoglycolate + Urea (R02422, EC 3.5.3.4). Catalysed by allantoicase: alc (FNA67_16390), alc (FNA67_07965).

Adenine ribonucleotide biosynthesis, IMP => ADP,ATP (module M00049, partly present):
1. IMP => N6-(1,2-Dicarboxyethyl)-AMP. GTP + IMP + L-Aspartate <=> GDP + Orthophosphate + N6-(1,2-Dicarboxyethyl)-AMP (R01135, EC 6.3.4.4). Catalysed by adenylosuccinate synthase: FNA67_17730.
2. N6-(1,2-Dicarboxyethyl)-AMP => AMP. N6-(1,2-Dicarboxyethyl)-AMP <=> Fumarate + AMP (R01083, EC 4.3.2.2). Catalysed by adenylosuccinate lyase: FNA67_13815.
3. AMP <=> ADP. ATP + AMP <=> 2 ADP (R00127, EC 2.7.4.3). Catalysed by adenylate kinase: FNA67_13235.
4. ADP <=> ATP. Reaction R00331. No gene is listed for this step.

Further reactions:
D-Ribose 5-phosphate => 5-Phospho-alpha-D-ribose 1-diphosphate. ATP + D-Ribose 5-phosphate <=> AMP + 5-Phospho-alpha-D-ribose 1-diphosphate (R01049, EC 2.7.6.1). Catalysed by ribose-phosphate pyrophosphokinase: FNA67_16010.
1-(5'-Phosphoribosyl)-5-amino-4-imidazolecarboxamide <=> 5-Amino-4-imidazolecarboxyamide. 1-(5'-Phosphoribosyl)-5-amino-4-imidazolecarboxamide + Diphosphate <=> 5-Amino-4-imidazolecarboxyamide + 5-Phospho-alpha-D-ribose 1-diphosphate (R04378, EC 2.4.2.7). Catalysed by adenine phosphoribosyltransferase: FNA67_16080.
AMP => Adenine. AMP + H2O <=> Adenine + D-Ribose 5-phosphate (R00182, EC 3.2.2.4). Catalysed by AMP nucleosidase: FNA67_12775.
Adenine => Hypoxanthine. Adenine + H2O <=> Hypoxanthine + Ammonia (R01244, EC 3.5.4.2). Catalysed by adenine deaminase: FNA67_00140, ade (FNA67_16295), FNA67_21340.
Hypoxanthine => IMP. IMP + Diphosphate <=> Hypoxanthine + 5-Phospho-alpha-D-ribose 1-diphosphate (R01132, EC 2.4.2.8). Catalysed by hypoxanthine phosphoribosyltransferase: hpt (FNA67_17155).
Adenine <=> Deoxyadenosine. Deoxyadenosine + Orthophosphate <=> Adenine + 2-Deoxy-D-ribose 1-phosphate (R02557, EC 2.4.2.1). Catalysed by purine-nucleoside phosphorylase: deoD.
dAMP <=> dADP. ATP + dAMP <=> ADP + dADP (R01547, EC 2.7.4.3). Catalysed by adenylate kinase: FNA67_13235.
dAMP <=> Deoxyadenosine. dAMP + H2O <=> Deoxyadenosine + Orthophosphate (R02088, EC 3.1.3.5, 3.1.3.89). Catalysed by 5'/3'-nucleotidase: surE; 5'-nucleotidase: FNA67_05485; 5'-nucleotidase / UDP-sugar diphosphatase: FNA67_16360.
Deoxyinosine <=> Hypoxanthine. Deoxyinosine + Orthophosphate <=> Hypoxanthine + 2-Deoxy-D-ribose 1-phosphate (R02748, EC 2.4.2.1). Catalysed by purine-nucleoside phosphorylase: deoD.
AMP <=> Adenine. AMP + Diphosphate <=> Adenine + 5-Phospho-alpha-D-ribose 1-diphosphate (R00190, EC 2.4.2.7). Catalysed by adenine phosphoribosyltransferase: FNA67_16080.
Adenosine <=> Adenine. Adenosine + Orthophosphate <=> Adenine + alpha-D-Ribose 1-phosphate (R01561, EC 2.4.2.1). Catalysed by purine-nucleoside phosphorylase: deoD; purine-nucleoside/S-methyl-5'-thioadenosine phosphorylase / adenosine deaminase: pgeF.
Xanthine => Xanthosine 5'-phosphate. Xanthosine 5'-phosphate + Diphosphate <=> Xanthine + 5-Phospho-alpha-D-ribose 1-diphosphate (R02142, EC 2.4.2.22, 2.4.2.8). Catalysed by hypoxanthine phosphoribosyltransferase: hpt; xanthine phosphoribosyltransferase: FNA67_13780.
Xanthosine 5'-phosphate => Xanthosine. Xanthosine 5'-phosphate + H2O <=> Xanthosine + Orthophosphate (R02719, EC 3.1.3.5). Catalysed by 5'/3'-nucleotidase: surE; 5'-nucleotidase / UDP-sugar diphosphatase: FNA67_16360.
Xanthosine <=> Xanthine. Xanthosine + Orthophosphate <=> Xanthine + alpha-D-Ribose 1-phosphate (R02297, EC 2.4.2.1). Catalysed by purine-nucleoside phosphorylase: deoD.
(S)-Allantoin <=> (R)(-)-Allantoin (R03925, EC 5.1.99.3). Catalysed by allantoin racemase: FNA67_07975.
(S)-Ureidoglycolate <=> Urea + Glyoxylate. (S)-Ureidoglycolate <=> Glyoxylate + Urea (R00776, EC 4.3.2.3). Catalysed by ureidoglycolate lyase: FNA67_16395, FNA67_09075; ureidoglycolate lyase: FNA67_18645.
Urea => HCO3- + Ammonia. Urea + 2 H2O <=> HCO3- + 2 Ammonia (R13420, EC 3.5.1.5). Catalysed by urease subunit beta: FNA67_15170; urease subunit gamma: FNA67_15165.
ADP => P1,P4-Bis(5'-adenosyl)tetraphosphate. ADP + ATP <=> Orthophosphate + P1,P4-Bis(5'-adenosyl)tetraphosphate (R00126, EC 2.7.7.53). Catalysed by ATP adenylyltransferase: FNA67_14335.
ADP => dADP. dADP + Thioredoxin disulfide + H2O <=> Thioredoxin + ADP (R02017, EC 1.17.4.1). Catalysed by ribonucleoside-diphosphate reductase alpha chain: FNA67_12015, nrdE (FNA67_12040); ribonucleoside-diphosphate reductase beta chain: nrdF (FNA67_12045).
ATP => AMP. ATP + H2O <=> AMP + Diphosphate (R00087, EC 3.6.1.9). Catalysed by nucleoside triphosphate diphosphatase: mazG (FNA67_10775).
ATP => 3',5'-Cyclic AMP. ATP <=> 3',5'-Cyclic AMP + Diphosphate (R00089, EC 4.6.1.1). Catalysed by adenylate cyclase: FNA67_08275, FNA67_01760.
3',5'-Cyclic AMP => AMP. 3',5'-Cyclic AMP + H2O <=> AMP (R00191, EC 3.1.4.53). Catalysed by 3',5'-cyclic-AMP phosphodiesterase: FNA67_08175, FNA67_12170, FNA67_12190, FNA67_15190.
Guanine => GMP. GMP + Diphosphate <=> Guanine + 5-Phospho-alpha-D-ribose 1-diphosphate (R01229, EC 2.4.2.22, 2.4.2.8). Catalysed by hypoxanthine phosphoribosyltransferase: hpt; xanthine phosphoribosyltransferase: FNA67_13780.
GDP => dGDP. dGDP + Thioredoxin disulfide + H2O <=> GDP + Thioredoxin (R02019, EC 1.17.4.1). Catalysed by ribonucleoside-diphosphate reductase alpha chain: FNA67_12015, nrdE; ribonucleoside-diphosphate reductase beta chain: nrdF.
dGTP => dGMP. dGTP + H2O <=> dGMP + Diphosphate (R01855, EC 3.6.1.-). Catalysed by XTP/dITP diphosphohydrolase: FNA67_21250.
dGMP <=> Deoxyguanosine. dGMP + H2O <=> Deoxyguanosine + Orthophosphate (R01968, EC 3.1.3.5, 3.1.3.89). Catalysed by 5'/3'-nucleotidase: surE; 5'-nucleotidase: FNA67_05485; 5'-nucleotidase / UDP-sugar diphosphatase: FNA67_16360.
dGMP <=> dGDP. ATP + dGMP <=> ADP + dGDP (R02090, EC 2.7.4.8). Catalysed by guanylate kinase: FNA67_08735.
N6-Succino-2-amino-2'-deoxyadenylate => dZMP. N6-Succino-2-amino-2'-deoxyadenylate <=> dZMP + Fumarate (R12851, EC 4.3.2.2). Catalysed by adenylosuccinate lyase: FNA67_13815.
dZMP => dZDP. dZMP + ATP <=> dZDP + ADP (R12852, EC 2.7.4.8). Catalysed by guanylate kinase: FNA67_08735.
Deoxyguanosine <=> Guanine. Deoxyguanosine + Orthophosphate <=> Guanine + 2-Deoxy-D-ribose 1-phosphate (R01969, EC 2.4.2.1). Catalysed by purine-nucleoside phosphorylase: deoD.
dGTP => Deoxyguanosine. dGTP + H2O <=> Deoxyguanosine + Triphosphate (R01856, EC 3.1.5.1). Catalysed by dGTPase: FNA67_11460.
GTP => GMP. GTP + H2O <=> GMP + Diphosphate (R00426, EC 3.6.1.9). Catalysed by nucleoside triphosphate diphosphatase: mazG.
GTP => Guanosine 3'-diphosphate 5'-triphosphate. ATP + GTP <=> AMP + Guanosine 3'-diphosphate 5'-triphosphate (R00429, EC 2.7.6.5). Catalysed by GTP diphosphokinase / guanosine-3',5'-bis(diphosphate) 3'-diphosphatase: FNA67_09240.
Guanosine 3'-diphosphate 5'-triphosphate <=> Guanosine 3',5'-bis(diphosphate). Guanosine 3'-diphosphate 5'-triphosphate + H2O <=> Guanosine 3',5'-bis(diphosphate) + Orthophosphate (R03409, EC 3.6.1.11, 3.6.1.40). Catalysed by exopolyphosphatase / guanosine-5'-triphosphate,3'-diphosphate pyrophosphatase: FNA67_08465, FNA67_12800.
Guanosine 3',5'-bis(diphosphate) <=> GDP. Guanosine 3',5'-bis(diphosphate) + H2O <=> GDP + Diphosphate (R00336, EC 3.1.7.2). Catalysed by GTP diphosphokinase / guanosine-3',5'-bis(diphosphate) 3'-diphosphatase: FNA67_09240.
GTP => 3',5'-Cyclic GMP. GTP <=> 3',5'-Cyclic GMP + Diphosphate (R00434, EC 4.6.1.1). Catalysed by adenylate cyclase: FNA67_08275, FNA67_01760.
ITP => IMP. ITP + H2O <=> IMP + Diphosphate (R00720, EC 3.6.1.66). Catalysed by XTP/dITP diphosphohydrolase: FNA67_21250; nucleoside triphosphate diphosphatase: mazG.
alpha-D-Ribose 1-phosphate <=> D-Ribose 5-phosphate (R01057, EC 5.4.2.2, 5.4.2.7). Catalysed by phosphoglucomutase: FNA67_15200; phosphopentomutase: FNA67_00545.
XTP => Xanthosine 5'-phosphate. XTP + H2O <=> Xanthosine 5'-phosphate + Diphosphate (R02720, EC 3.6.1.66). Catalysed by XTP/dITP diphosphohydrolase: FNA67_21250.
dITP => 2'-Deoxyinosine 5'-phosphate. dITP + H2O <=> 2'-Deoxyinosine 5'-phosphate + Diphosphate (R03531, EC 3.6.1.66). Catalysed by XTP/dITP diphosphohydrolase: FNA67_21250.
2',3'-Cyclic AMP => 3'-AMP. 2',3'-Cyclic AMP + H2O <=> 3'-AMP (R03537, EC 3.1.4.16). Catalysed by 2',3'-cyclic-nucleotide 2'-phosphodiesterase / 3'-nucleotidase: FNA67_15645; 2',3'-cyclic-nucleotide 2'-phosphodiesterase: FNA67_17995.
3'-AMP => Adenosine. 3'-AMP + H2O <=> Adenosine + Orthophosphate (R01562, EC 3.1.3.6). Catalysed by 2',3'-cyclic-nucleotide 2'-phosphodiesterase / 3'-nucleotidase: FNA67_15645; 5'/3'-nucleotidase: surE.
2',3'-Cyclic GMP => Guanosine 3'-phosphate. 2',3'-Cyclic GMP + H2O <=> Guanosine 3'-phosphate (R05135, EC 3.1.4.16). Catalysed by 2',3'-cyclic-nucleotide 2'-phosphodiesterase / 3'-nucleotidase: FNA67_15645; 2',3'-cyclic-nucleotide 2'-phosphodiesterase: FNA67_17995.
Guanosine 3'-phosphate => Guanosine. Guanosine 3'-phosphate + H2O <=> Guanosine + Orthophosphate (R02148, EC 3.1.3.6). Catalysed by 2',3'-cyclic-nucleotide 2'-phosphodiesterase / 3'-nucleotidase: FNA67_15645; 5'/3'-nucleotidase: surE.
Sulfate => Adenylyl sulfate. ATP + Sulfate <=> Diphosphate + Adenylyl sulfate (R00529, EC 2.7.7.4). Catalysed by bifunctional enzyme CysN/CysC: cysN (FNA67_11695); sulfate adenylyltransferase subunit 2: cysD (FNA67_11700).
Adenylyl sulfate => 3'-Phosphoadenylyl sulfate. ATP + Adenylyl sulfate <=> ADP + 3'-Phosphoadenylyl sulfate (R00509, EC 2.7.1.25). Catalysed by bifunctional enzyme CysN/CysC: cysN.
Adenylyl sulfate => P1,P4-Bis(5'-adenosyl)tetraphosphate. Adenylyl sulfate + ATP <=> Sulfate + P1,P4-Bis(5'-adenosyl)tetraphosphate (R01618, EC 2.7.7.53). Catalysed by ATP adenylyltransferase: FNA67_14335.

Modules complete in this genome:
De novo purine biosynthesis, PRPP + glutamine => IMP (M00048)
PRPP biosynthesis, ribose-5P => PRPP (M00005)
Guanine ribonucleotide degradation, GMP => Urate (M00959)
Adenine ribonucleotide degradation, AMP => Urate (M00958)
